Adenine and Adenosine Salvage III (PW548657)

Organism: Bacteroides sp. 1_1_14
Category: Metabolic
Propagated by homology from PW002072

Summary:
Adenosine is first incorporated into the cytosol through either a nupG or a nupC transporter. Once in the cytosol, adenosine is degraded into adenine by reacting with a water and a adenosine nucleosidase, releasing a D-ribofuranose and a adenine. The adenine then reacts with a PRPP through a adenine phosphoribosyltransferase resulting in the release of a pyrophosphate and an AMP . The AMP in turn reacts with a water molecule through a AMP nucleosidase resulting in the release of a D-ribofuranose 5-phosphate and a adenine.

Proteins:
Nucleoside permease nupG; riboflavin synthase; Adenine phosphoribosyltransferase; AMP nucleosidase

Genes in the diagram:
HMPREF9007_00581, HMPREF9007_01140, HMPREF9007_03366, apt, HMPREF9007_02344

Compounds and other labels in the diagram:
Adenine; Adenosine; Adenosine monophosphate; D-Ribose 5-phosphate; Hydrogen Ion; Magnesium; Phosphoribosyl pyrophosphate; Protein; Pyrophosphate; Water; β-D-ribofuranose

Reactions among these elements:
1. Adenosine monophosphate + Water => D-Ribose 5-phosphate + Adenine; enzyme: AMP nucleosidase
2. Adenosine monophosphate + Pyrophosphate <=> Adenine + Phosphoribosyl pyrophosphate; enzyme: Adenine phosphoribosyltransferase, adenine phosphoribosyltransferase
3. Adenosine + Water => β-D-ribofuranose + Adenine; enzyme: riboflavin synthase